Organism: Saimiri boliviensis boliviensis. Proteins placed by automatic annotation (unreviewed entries).

Sub-pathway: L-asparagine from L-aspartate (L-Gln route)
Step 1 of 1: asparagine synthase (glutamine-hydrolyzing) (EC 6.3.5.4). Genes: ENSSBOG00000031816.1 (A0A2K6UH85)
  L-aspartate + L-glutamine + ATP + H2O = L-asparagine + L-glutamate + AMP + diphosphate + H(+) [RHEA:12228]

Pathway: L-asparagine biosynthesis (amino-acid biosynthesis) in Saimiri boliviensis boliviensis.
